Pathway: Exopolysaccharide biosynthesis - Flavobacterium crocinum
KEGG pathway fcr00543
Organism: Flavobacterium crocinum (Prokaryotes > Bacteria > Bacteroidota > Flavobacterium)
Genes are placed on KEGG's reference pathway by orthology. The organism may not use every step.
Class: Metabolism > Glycan biosynthesis and metabolism

[Genes]
  HYN56_22290: putative colanic acid biosynthesis acetyltransferase [K03818; EC 2.3.1.-]
  HYN56_01245: MBOAT family protein [K19294]
  HYN56_01600: membrane-bound O-acyltransferase family protein [K19294]
  HYN56_15725: glycosyl transferase family 2 [K11936; EC 2.4.1.-]
  HYN56_13720: serine acetyltransferase [K00640; EC 2.3.1.30]
  HYN56_18140: serine acetyltransferase [K00640; EC 2.3.1.30]
  HYN56_01610: polysaccharide pyruvyl transferase family protein [K13665]
